One subsystem of AGORA2 Clostridium ihumii AP5, a genome-scale metabolic model of Clostridium ihumii AP5, version 2.01: 4 reactions and 5 genes.

1. Adenine Phosphoribosyltransferase, EC 2.4.2.7, 2.4.2.8
   Adenine + 5-Phospho-alpha-D-ribose 1-diphosphate => AMP + Diphosphate  (cytosol)
   Genes: BN346_RS17465

2. Guanine Phosphoribosyltransferase, EC 2.4.2.22, 2.4.2.7, 2.4.2.8
   Guanine + 5-Phospho-alpha-D-ribose 1-diphosphate => GMP + Diphosphate  (cytosol)
   Genes: BN346_RS19830 or BN346_RS17295

3. Hypoxanthine Phosphoribosyltransferase (Hypoxanthine), EC 2.4.2.8
   Hypoxanthine + 5-Phospho-alpha-D-ribose 1-diphosphate => IMP + Diphosphate  (cytosol)
   Genes: BN346_RS17295 or BN346_RS19830

4. uracil phosphoribosyltransferase, EC 2.4.2.9
   5-Phospho-alpha-D-ribose 1-diphosphate + uracil => Diphosphate + UMP  (cytosol)
   Genes: BN346_RS13855 and (BN346_RS00590 or BN346_RS13855)

Genes: BN346_RS17465, BN346_RS19830, BN346_RS17295, BN346_RS13855, BN346_RS00590

Subsystem: Nucleotide salvage pathway